Biotin metabolism - Capillimicrobium parvum
KEGG pathway sbae00780
Organism: Capillimicrobium parvum (Prokaryotes > Bacteria > Actinomycetota > Capillimicrobium)
Genes are placed on KEGG's reference pathway by orthology. The organism may not use every step.
Class: Metabolism > Metabolism of cofactors and vitamins

Biotin (vitamin H or vitamin B7) is the essential cofactor of biotin-dependent carboxylases, such as pyruvate carboxylase and acetyl-CoA carboxylase. Mammals cannot synthesize biotin, while in bacteria, fungi, and plants it is synthesized from pimelate thioester through different pathways. In E. coli and many organisms, pimelate thioester is derived from malonyl-ACP. The pathway starts with the methylation to malonyl-ACP methyl ester, followed by the fatty acid chain elongation cycle to form pimeloyl-ACP methyl ester, which is then demethylated to form pimeloyl-ACP. Pimeloyl-ACP is converted to biotin through the final four steps in the biotin bicyclic ring assembly, which are conserved among biotin-producing organisms. In B. subtilis, biotin is derived from pimeloyl-ACP formed by oxidative cleavage of long-chain acyl-ACPs. Some bacteria synthesize biotin from pimeloyl-CoA derived from pimelate. Biotin is covalently attached to biotin-dependent carboxylase by biotin protein ligase, also known as holocarboxylase synthase in mammals, to form an active holocarboxylase. After degradation of the biotinylated carboxylase into biocytin, it is further degraded by biotinidase to release free biotin, which is recycled in holocarboxylase synthesis. Biotin is catabolized by beta-oxidation of the valeric acid side chain or oxidation of sulfur in the heterocyclic ring.

## Biotin biosynthesis, pimeloyl-ACP/CoA => biotin (module M00123, partly present)
(1) Pimeloyl-[acyl-carrier protein] => 8-Amino-7-oxononanoate. Reaction R10124. No gene is listed for this step.
(2) New starting compound: Pimeloyl-CoA => 8-Amino-7-oxononanoate. Reaction R03210. No gene is listed for this step.
(3) 8-Amino-7-oxononanoate => 7,8-Diaminononanoate. S-Adenosyl-L-methionine + 8-Amino-7-oxononanoate <=> S-Adenosyl-4-methylthio-2-oxobutanoate + 7,8-Diaminononanoate (R03231, EC 2.6.1.62). Catalysed by adenosylmethionine---8-amino-7-oxononanoate aminotransferase: bioA (DSM104329_05481).
(4) 7,8-Diaminononanoate => Dethiobiotin. ATP + 7,8-Diaminononanoate + CO2 <=> ADP + Orthophosphate + Dethiobiotin (R03182, EC 6.3.3.3). Catalysed by dethiobiotin synthetase: bioD (DSM104329_05482).
(5) Dethiobiotin => Biotin. Dethiobiotin + Sulfur donor + 2 S-Adenosyl-L-methionine + 2 e- + 2 H+ <=> Biotin + 2 L-Methionine + 2 5'-Deoxyadenosine (R01078, EC 2.8.1.6). Catalysed by biotin synthase: bioB (DSM104329_05483).

## Further reactions
Malonyl-[acp] methyl ester => 3-Ketoglutaryl-[acp] methyl ester. Malonyl-[acp] methyl ester + Malonyl-[acyl-carrier protein] <=> 3-Ketoglutaryl-[acp] methyl ester + CO2 + Acyl-carrier protein (R10115, EC 2.3.1.179). Catalysed by 3-oxoacyl-[acyl-carrier-protein] synthase II: fabF_1 (DSM104329_03275), fabF_2 (DSM104329_04480).
3-Ketoglutaryl-[acp] methyl ester => 3-Hydroxyglutaryl-[acp] methyl ester. 3-Ketoglutaryl-[acp] methyl ester + NADPH + H+ <=> 3-Hydroxyglutaryl-[acp] methyl ester + NADP+ (R10116, EC 1.1.1.100). Catalysed by 3-oxoacyl-[acyl-carrier protein] reductase: fabG_1 (DSM104329_00022), fabG_2 (DSM104329_00027), fabG_4 (DSM104329_00183), fabG_5 (DSM104329_00385), fabG_8 (DSM104329_02369), ucpA_2 (DSM104329_02393), fabG_9 (DSM104329_03277), fabG1 (DSM104329_03335), DSM104329_03699, fabG_13 (DSM104329_04572), fabG_14 (DSM104329_04854), fabG_15 (DSM104329_05119).
Glutaryl-[acp] methyl ester => 3-Ketopimeloyl-[acp] methyl ester. Glutaryl-[acp] methyl ester + Malonyl-[acyl-carrier protein] <=> 3-Ketopimeloyl-[acp] methyl ester + CO2 + Acyl-carrier protein (R10119, EC 2.3.1.179). Catalysed by 3-oxoacyl-[acyl-carrier-protein] synthase II: fabF_1, fabF_2.
3-Ketopimeloyl-[acp] methyl ester => 3-Hydroxypimeloyl-[acp] methyl ester. 3-Ketopimeloyl-[acp] methyl ester + NADPH + H+ <=> 3-Hydroxypimeloyl-[acp] methyl ester + NADP+ (R10120, EC 1.1.1.100). Catalysed by 3-oxoacyl-[acyl-carrier protein] reductase: fabG_1, fabG_2, fabG_4, fabG_5, fabG_8, ucpA_2, fabG_9, fabG1, DSM104329_03699, fabG_13, fabG_14, fabG_15.
8-Amino-7-(carboxyamino)nonanoate => Dethiobiotin. 8-Amino-7-(carboxyamino)nonanoate + ATP <=> Dethiobiotin + ADP + Orthophosphate (R12934, EC 6.3.3.3). Catalysed by dethiobiotin synthetase: bioD.
Biotin => Biotinyl-5'-AMP. ATP + Biotin <=> Diphosphate + Biotinyl-5'-AMP (R01074, EC 6.3.4.15). Catalysed by BirA family transcriptional regulator, biotin operon repressor / biotin---[acetyl-CoA-carboxylase] ligase: birA (DSM104329_05686).
Biotinyl-5'-AMP => Holo-[carboxylase]. Biotinyl-5'-AMP + Apo-[carboxylase] <=> AMP + Holo-[carboxylase] (R05145, EC 6.3.4.15). Catalysed by BirA family transcriptional regulator, biotin operon repressor / biotin---[acetyl-CoA-carboxylase] ligase: birA.
Biotin sulfoxide => Biotin. Biotin sulfoxide + NADPH + H+ <=> Biotin + NADP+ + H2O (R10127, EC 1.-.-.-). Catalysed by biotin/methionine sulfoxide reductase: dorA (DSM104329_02449).
